Organism: Atlanticothrix silvestris CENA357. Proteins placed by automatic annotation (unreviewed entries).

Sub-pathway: chorismate from D-erythrose 4-phosphate and phosphoenolpyruvate
Step 1 of 7: 3-deoxy-7-phosphoheptulonate synthase (EC 2.5.1.54). Genes: I8751_07820 (A0A8J7L1A5), I8751_14560 (A0A8J7L395)
  D-erythrose 4-phosphate + phosphoenolpyruvate + H2O = 7-phospho-2-dehydro-3-deoxy-D-arabino-heptonate + phosphate [RHEA:14717]
Step 2 of 7: 3-dehydroquinate synthase (EC 4.2.3.4). Genes: aroB (I8751_21320, A0A8J7L4J1)
  7-phospho-2-dehydro-3-deoxy-D-arabino-heptonate = 3-dehydroquinate + phosphate [RHEA:21968]
Step 3 of 7: 3-dehydroquinate dehydratase (EC 4.2.1.10). Genes: aroQ (I8751_25150, A0A8J7HN39)
  3-dehydroquinate = 3-dehydroshikimate + H2O [RHEA:21096]
Step 4 of 7: shikimate dehydrogenase (NADP(+)) (EC 1.1.1.25). Genes: aroE (I8751_18995, A0A8J7HKW5)
  shikimate + NADP(+) = 3-dehydroshikimate + NADPH + H(+) [RHEA:17737]
Step 5 of 7: shikimate kinase (EC 2.7.1.71). Genes: aroK (I8751_22780, A0A8J7L5X4)
  shikimate + ATP = 3-phosphoshikimate + ADP + H(+) [RHEA:13121]
Step 6 of 7: 3-phosphoshikimate 1-carboxyvinyltransferase (EC 2.5.1.19). Genes: aroA (I8751_02890, A0A8J7KVY6)
  3-phosphoshikimate + phosphoenolpyruvate = 5-O-(1-carboxyvinyl)-3-phosphoshikimate + phosphate [RHEA:21256]
Step 7 of 7: chorismate synthase (EC 4.2.3.5). Genes: aroC (I8751_27575, A0A8J7HJM1)
  5-O-(1-carboxyvinyl)-3-phosphoshikimate = chorismate + phosphate [RHEA:21020]

Pathway: chorismate biosynthesis (metabolic intermediate biosynthesis) in Atlanticothrix silvestris CENA357.
